MapMan bin: Protein modification > phosphorylation > CAMK protein kinase superfamily
Species: Oryza sativa ssp. japonica
Database: MapMan bin assignment (PLAZA 5.0)
Identifier: 18.4.5
Parent bin: Protein modification > phosphorylation
Child terms with annotated genes: Protein modification > phosphorylation > CAMK protein kinase superfamily > SNF1-related SnRK1 kinase complex (12); Protein modification > phosphorylation > CAMK protein kinase superfamily > SNF1-related protein kinase (SnRK2) (10); Protein modification > phosphorylation > CAMK protein kinase superfamily > SNF1-related protein kinase (SnRK3) (27); Protein modification > phosphorylation > CAMK protein kinase superfamily > protein kinase (CDPK) (28); Protein modification > phosphorylation > CAMK protein kinase superfamily > protein kinase (CRK) (2); Protein modification > phosphorylation > CAMK protein kinase superfamily > protein kinase (PEPRK) (1); Protein modification > phosphorylation > CAMK protein kinase superfamily > PEP carboxylase kinase (PPCK) (2); Protein modification > phosphorylation > CAMK protein kinase superfamily > protein kinase (CCaMK) (1); Protein modification > phosphorylation > CAMK protein kinase superfamily > protein kinase (GRIK) (1)

Protein modification > phosphorylation > CAMK protein kinase superfamily > SNF1-related SnRK1 kinase complex (12):
LOC4326596 LOC4332495 LOC4345873 LOC4332663 LOC4342639 LOC4346871 LOC4334839 LOC4327751 LOC4339173 LOC4335640 LOC4344345 LOC4339410

Protein modification > phosphorylation > CAMK protein kinase superfamily > SNF1-related protein kinase (SnRK2) (10):
- LOC4349411 (serine/threonine-protein kinase SAPK3)
- LOC4329630 (serine/threonine-protein kinase SAPK6-like)
- LOC4337502 (serine/threonine-protein kinase SAPK5-like)
- LOC4335877 (serine/threonine-protein kinase SAPK7-like)
- LOC4324934 (serine/threonine-protein kinase SAPK4-like)
- LOC4333435 (serine/threonine-protein kinase SAPK10-like)
- LOC4343944 (serine/threonine-protein kinase SAPK2-like)
- LOC4334218 (serine/threonine-protein kinase SAPK8-like)
- LOC4333017 (serine/threonine-protein kinase SAPK1-like)
- LOC4352660 (serine/threonine-protein kinase SAPK9-like)

Protein modification > phosphorylation > CAMK protein kinase superfamily > SNF1-related protein kinase (SnRK3) (27):
- CIPK23
- LOC107275263 (CBL-interacting protein kinase 11-like)
- LOC107277347 (CBL-interacting protein kinase 28)
- LOC4325161 (CBL-interacting protein kinase 1-like)
- LOC4325611 (CBL-interacting protein kinase 30-like)
- LOC4325613 (CBL-interacting protein kinase 12-like)
- LOC4326419 (CBL-interacting protein kinase 8-like)
- LOC4327092 (putative CBL-interacting protein kinase 13)
- LOC4327093 (CBL-interacting protein kinase 5-like)
- LOC4328383 (CBL-interacting protein kinase 26-like)
- LOC4328489 (CBL-interacting serine/threonine-protein kinase 21)
- LOC4331474 (CBL-interacting protein kinase 9)
- LOC4332786 (CBL-interacting protein kinase 10-like)
- LOC4337736 (CBL-interacting protein kinase 17-like)
- LOC4338083 (CBL-interacting protein kinase 20-like)
- LOC4338445 (CBL-interacting protein kinase 18-like)
- LOC4339306 (CBL-interacting protein kinase 19-like)
- LOC4341477 (CBL-interacting protein kinase 24-like)
- LOC4344036 (CBL-interacting protein kinase 21-like)
- LOC4344287 (CBL-interacting protein kinase 2-like)
- LOC4344342 (CBL-interacting protein kinase 3)
- LOC4347071 (CBL-interacting protein kinase 16-like)
- LOC4347072 (putative CBL-interacting protein kinase 27)
- LOC4349594 (CBL-interacting protein kinase 15-like)
- LOC4349698 (CBL-interacting protein kinase 33-like)
- LOC4351307 (CBL-interacting protein kinase 14-like)
- LOC4351419 (CBL-interacting protein kinase 32-like)

Protein modification > phosphorylation > CAMK protein kinase superfamily > protein kinase (CDPK) (28):
CPK7 CPK24 LOC4327438 LOC4349714 LOC4334371 LOC4326638 LOC4351620 LOC4339751 LOC4347564 LOC4342456 CPK23 LOC4331257 LOC9266580 CDPK10 LOC4346187 LOC4334519 LOC112936018 LOC4327560 LOC4333767 LOC107276318 LOC4343002 CPK19 CPK13 LOC4330351 LOC4343644
LOC4336653 LOC4352234 LOC4328155

Protein modification > phosphorylation > CAMK protein kinase superfamily > protein kinase (CRK) (2):
- LOC4349091 (CDPK-related kinase 3)
- LOC4342059 (CDPK-related kinase 3)

Protein modification > phosphorylation > CAMK protein kinase superfamily > protein kinase (PEPRK) (1):
- LOC4347317 (serine/threonine-protein kinase PEPKR2)

Protein modification > phosphorylation > CAMK protein kinase superfamily > PEP carboxylase kinase (PPCK) (2):
LOC4330031 LOC4331076

Protein modification > phosphorylation > CAMK protein kinase superfamily > protein kinase (CCaMK) (1):
LOC4339160

Protein modification > phosphorylation > CAMK protein kinase superfamily > protein kinase (GRIK) (1):
LOC4333884
